(R)-pantothenate biosynthesis in Neisseria wadsworthii 9715

Class: Cofactor biosynthesis. Proteins placed by automatic annotation (unreviewed entries).

Sub-pathway: (R)-pantoate from 3-methyl-2-oxobutanoate
Step 1 of 2: 3-methyl-2-oxobutanoate hydroxymethyltransferase (EC 2.1.2.11). Genes: panB (HMPREF9370_1937, G4CS77)
  (6R)-5,10-methylene-5,6,7,8-tetrahydrofolate + 3-methyl-2-oxobutanoate + H2O = 2-dehydropantoate + (6S)-5,6,7,8-tetrahydrofolate [RHEA:11824]

Sub-pathway: beta-alanine from L-aspartate
Step 1 of 1: aspartate 1-decarboxylase (EC 4.1.1.11). Genes: panD (HMPREF9370_1300, G4CQE0)
  L-aspartate + H(+) = beta-alanine + CO2 [RHEA:19497]

Sub-pathway: (R)-pantothenate from (R)-pantoate and beta-alanine
Step 1 of 1: pantoate--beta-alanine ligase (AMP-forming) (EC 6.3.2.1). Genes: panC (HMPREF9370_1936, G4CS76)
  (R)-pantoate + beta-alanine + ATP = (R)-pantothenate + AMP + diphosphate + H(+) [RHEA:10912]
